Organism: Pseudaestuariivita atlantica. Proteins placed by automatic annotation (unreviewed entries).

Other members. Genes: ATO11_17650 (A0A0L1JL45)

Pathway: Calvin cycle (carbohydrate biosynthesis) in Pseudaestuariivita atlantica.
